Dimethylallyl diphosphate biosynthesis in Trinickia dinghuensis

Class: Isoprenoid biosynthesis. Proteins placed by automatic annotation (unreviewed entries).

Sub-pathway: dimethylallyl diphosphate from (2E)-4-hydroxy-3-methylbutenyl diphosphate
Step 1 of 1: 4-hydroxy-3-methylbut-2-enyl diphosphate reductase (EC 1.17.7.4). Genes: ispH (DWV00_31645, A0A3D8JP78), ispH (DWV00_02945, A0A3D8K773)
  dimethylallyl diphosphate + 2 oxidized [2Fe-2S]-[ferredoxin] + H2O = (2E)-4-hydroxy-3-methylbut-2-enyl diphosphate + 2 reduced [2Fe-2S]-[ferredoxin] + 2 H(+) [RHEA:24825]
  isopentenyl diphosphate + 2 oxidized [2Fe-2S]-[ferredoxin] + H2O = (2E)-4-hydroxy-3-methylbut-2-enyl diphosphate + 2 reduced [2Fe-2S]-[ferredoxin] + 2 H(+) [RHEA:24488]
